L-histidine biosynthesis in Desulfitobacterium hafniense DCB-2

Class: Amino-acid biosynthesis. Proteins placed by automatic annotation (unreviewed entries).

Sub-pathway: L-histidine from 5-phospho-alpha-D-ribose 1-diphosphate
Step 3 of 9: phosphoribosyl-AMP cyclohydrolase (EC 3.5.4.19); phosphoribosyl-ATP diphosphatase (EC 3.6.1.31). Genes: hisI (Dhaf_1498, B8FP25)
  1-(5-phospho-beta-D-ribosyl)-5'-AMP + H2O = 1-(5-phospho-beta-D-ribosyl)-5-[(5-phospho-beta-D-ribosylamino)methylideneamino]imidazole-4-carboxamide [RHEA:20049]
  1-(5-phospho-beta-D-ribosyl)-ATP + H2O = 1-(5-phospho-beta-D-ribosyl)-5'-AMP + diphosphate + H(+) [RHEA:22828]
Step 6 of 9: imidazoleglycerol-phosphate dehydratase (EC 4.2.1.19). Genes: hisB (Dhaf_1494, B8FP21)
  D-erythro-1-(imidazol-4-yl)glycerol 3-phosphate = 3-(imidazol-4-yl)-2-oxopropyl phosphate + H2O [RHEA:11040]
Step 8 of 9: histidinol-phosphatase (EC 3.1.3.15). Genes: Dhaf_2109 (B8FS07), Dhaf_4086 (B8FT79)
  L-histidinol phosphate + H2O = L-histidinol + phosphate [RHEA:14465]
Step 9 of 9: histidinol dehydrogenase (EC 1.1.1.23). Genes: hisD (Dhaf_1492, B8FP19)
  L-histidinol + 2 NAD(+) + H2O = L-histidine + 2 NADH + 3 H(+) [RHEA:20641]
